Organism: Aegotheles bennettii. Proteins placed by automatic annotation (unreviewed entries).

Sub-pathway: UMP from uridine
Step 1 of 1: uridine/cytidine kinase (EC 2.7.1.48). Genes: Uckl1_0 (AEGBEN_R03678, A0A7K6U338)
  uridine + ATP = UMP + ADP + H(+) [RHEA:16825]
  cytidine + ATP = CMP + ADP + H(+) [RHEA:24674]
Step 1 of 1: uridine/cytidine kinase (EC 2.7.1.48). Genes: Uck2 (AEGBEN_R00263, A0A7K6TSM9), Uck1 (AEGBEN_R10961, A0A7K6UKI3), Uckl1_1 (AEGBEN_R02547, A0A7K6ULJ6)
  cytidine + ATP = CMP + ADP + H(+) [RHEA:24674]
  uridine + ATP = UMP + ADP + H(+) [RHEA:16825]

Sub-pathway: uracil from uridine (phosphorylase route)
Step 1 of 1: uridine phosphorylase (EC 2.4.2.3); pyrimidine-nucleoside phosphorylase (EC 2.4.2.2). Genes: Upp2 (AEGBEN_R05533, A0A7K6TZR6), Upp1 (AEGBEN_R03754, A0A7K6U053)
  uridine + phosphate = alpha-D-ribose 1-phosphate + uracil [RHEA:24388]

Pathway: UMP biosynthesis via salvage pathway (pyrimidine metabolism) in Aegotheles bennettii.
